Organism: Mus musculus (translated from human by orthology)
Evidence: text mining, prediction, high-throughput screens or automatic expansion of pathway diagrams; not curated as such by hand

Text-mined or predicted regulation:
1. Transcription factors without a cited paper, each regulates transcription of [this gene product]: Cebpa, Ctcf, Egr1, Esr1, Ets1, Mitf, Sox2, Tfap2c [PAZAR, DoRothEA confidence D]; Foxk2, Srebf2, Znf592 [ReMap, DoRothEA confidence D]; Tead4 [ARACNe-GTEx, KEGG, DoRothEA confidence D]; Thap1 [JASPAR, ReMap, DoRothEA confidence C]

Target: Nkd2
Identifier: Q8VE28
Protein name: Protein naked cuticle homolog 2